Tyrosine metabolism - Tepidiforma flava
KEGG pathway tfla00350
Organism: Tepidiforma flava (Prokaryotes > Bacteria > Chloroflexota > Tepidiforma)
Genes are placed on KEGG's reference pathway by orthology. The organism may not use every step.
Class: Metabolism > Amino acid metabolism

## Reactions
L-Tyrosine <=> 3-(4-Hydroxyphenyl)pyruvate. L-Tyrosine + 2-Oxoglutarate <=> 3-(4-Hydroxyphenyl)pyruvate + L-Glutamate (R00734, EC 2.6.1.9). Catalysed by histidinol-phosphate aminotransferase: hisC (O0235_14935).
L-Tyrosine => 3-(4-Hydroxyphenyl)pyruvate. L-Tyrosine + H2O + Oxygen <=> 3-(4-Hydroxyphenyl)pyruvate + Ammonia + Hydrogen peroxide (R00729, EC 1.4.3.2). Catalysed by L-amino-acid oxidase: O0235_07600.
Tyramine => 4-Hydroxyphenylacetaldehyde. Tyramine + H2O + Oxygen <=> 4-Hydroxyphenylacetaldehyde + Ammonia + Hydrogen peroxide (R02382, EC 1.4.3.4). Catalysed by monoamine oxidase: O0235_07600.
2,4-Dihydroxyhept-2-enedioate => Succinate semialdehyde. Succinate semialdehyde + Pyruvate <=> 2,4-Dihydroxyhept-2-enedioate (R01647, EC 4.1.2.52). Catalysed by 4-hydroxy-2-oxoheptanedioate aldolase: O0235_07560.
Dopamine => 3,4-Dihydroxyphenylacetaldehyde. Dopamine + H2O + Oxygen <=> 3,4-Dihydroxyphenylacetaldehyde + Ammonia + Hydrogen peroxide (R04300, EC 1.4.3.4). Catalysed by monoamine oxidase: O0235_07600.
3-Methoxytyramine => 3-Methoxy-4-hydroxyphenylacetaldehyde. 3-Methoxytyramine + H2O + Oxygen <=> 3-Methoxy-4-hydroxyphenylacetaldehyde + Hydrogen peroxide + Ammonia (R04890, EC 1.4.3.4). Catalysed by monoamine oxidase: O0235_07600.
L-Noradrenaline => 3,4-Dihydroxymandelaldehyde. L-Noradrenaline + H2O + Oxygen <=> 3,4-Dihydroxymandelaldehyde + Ammonia + Hydrogen peroxide (R02532, EC 1.4.3.4). Catalysed by monoamine oxidase: O0235_07600.
L-Normetanephrine => 3-Methoxy-4-hydroxyphenylglycolaldehyde. L-Normetanephrine + H2O + Oxygen <=> 3-Methoxy-4-hydroxyphenylglycolaldehyde + Ammonia + Hydrogen peroxide (R04893, EC 1.4.3.4). Catalysed by monoamine oxidase: O0235_07600.
L-Adrenaline => 3,4-Dihydroxymandelaldehyde. L-Adrenaline + H2O + Oxygen <=> 3,4-Dihydroxymandelaldehyde + Methylamine + Hydrogen peroxide (R02919, EC 1.4.3.4). Catalysed by monoamine oxidase: O0235_07600.
L-Metanephrine => 3-Methoxy-4-hydroxyphenylglycolaldehyde. L-Metanephrine + H2O + Oxygen <=> 3-Methoxy-4-hydroxyphenylglycolaldehyde + Hydrogen peroxide + Methylamine (R04894, EC 1.4.3.4). Catalysed by monoamine oxidase: O0235_07600.
3,4-Dihydroxyphenylethyleneglycol <=> 3,4-Dihydroxymandelaldehyde. 3,4-Dihydroxyphenylethyleneglycol + NAD+ <=> 3,4-Dihydroxymandelaldehyde + NADH + H+ (R04880, EC 1.1.1.1). Catalysed by S-(hydroxymethyl)glutathione dehydrogenase / alcohol dehydrogenase: O0235_02840, O0235_05320; alcohol dehydrogenase, propanol-preferring: O0235_14360.

## Compounds on the reference map, across all species
Pyruvate; Succinate; L-Tyrosine; Fumarate; Phenol; Acetoacetate; Succinate semialdehyde; 3,4-Dihydroxy-L-phenylalanine; Tyramine; Hydroquinone; Homogentisate; L-Noradrenaline; 2,5-Dihydroxybenzoate; 4-Hydroxyphenylacetate; L-Adrenaline; 4-Coumarate; Dopaquinone; 4-Maleylacetoacetate; 3,5-Diiodo-L-tyrosine; 4-Fumarylacetoacetate; 3,4-Dihydroxyphenylacetate; 3-(4-Hydroxyphenyl)pyruvate; Maleic acid; L-Dopachrome; Thyroxine; Rosmarinate; Maleylpyruvate; N-Methyltyramine; Triiodothyronine; 3-Fumarylpyruvate; 3-Iodo-L-tyrosine; 2-Oxohept-3-enedioate; 4-Chlorophenylacetate; Dopamine; 4-Hydroxyphenylacetaldehyde; (R)-3-(4-Hydroxyphenyl)lactate; 3,4-Dihydroxyphenylacetaldehyde; 3-(3,4-Dihydroxyphenyl)pyruvate; 5-Carboxy-2-oxohept-3-enedioate; 5,6-Dihydroxyindole-2-carboxylate; 5-Carboxymethyl-2-hydroxymuconate; 3-Amino-3-(4-hydroxyphenyl)propanoate; 2-Hydroxy-5-carboxymethylmuconate semialdehyde; 4-(L-Alanin-3-yl)-2-hydroxy-cis,cis-muconate 6-semialdehyde; 5-(L-Alanin-3-yl)-2-hydroxy-cis,cis-muconate 6-semialdehyde; 4-Hydroxyphenylacetyl-CoA; 2-Hydroxy-3-(4-hydroxyphenyl)propenoate; 3,4-Dihydroxyphenylethyleneglycol; 3,4-Dihydroxymandelaldehyde; 5,6-Dihydroxyindole; Indole-5,6-quinone; 3,4-Dihydroxymandelate; 3-Methoxy-4-hydroxyphenylacetaldehyde; Homovanillate; 3-Methoxy-4-hydroxyphenylglycolaldehyde; 3-Methoxy-4-hydroxymandelate; Gentisate aldehyde; 3-Methoxytyramine; L-Metanephrine; L-Normetanephrine; 3-Hydroxyphenylacetate; 3-Methoxy-4-hydroxyphenylethyleneglycol; 4-Hydroxyphenylacetylglutamic acid; p-Hydroxyphenylacetylglycine; 2-Hydroxyhepta-2,4-dienedioate; 2-Carboxy-2,3-dihydro-5,6-dihydroxyindole; 4-Hydroxyphenylethanol; Salidroside; Stizolobate; Stizolobinate; Hordenine; 2,4-Dihydroxyhept-2-enedioate; 3,4-Dihydroxyphenylpropanoate; Cysteinyldopa; Phaeomelanin; Eumelanin; 5,6-Indolequinone-2-carboxylic acid; (R)-3-(3,4-Dihydroxyphenyl)lactate

## Related pathways
Citrate cycle (TCA cycle); Phenylalanine metabolism; Phenylalanine, tyrosine and tryptophan biosynthesis; Pyruvate metabolism; Butanoate metabolism
